Pathway: Streptomycin biosynthesis - Rhizobium brockwellii
KEGG pathway rbw00521
Organism: Rhizobium brockwellii (Prokaryotes > Bacteria > Alphaproteobacteria > Rhizobium)
Genes are placed on KEGG's reference pathway by orthology. The organism may not use every step.
Class: Metabolism > Biosynthesis of other secondary metabolites

Streptomycin is an aminocyclitol-aminoglycoside antibiotic produced by Streptomyces griseus. Streptomycin consists of aminocyclitol (streptidine), 6-deoxyhexose (streptose), and N-methyl-L-glucosamine moieties, which are formed by independent biosynthetic pathways. All of the moieties are derived from D-glucose. The streptidine moiety is synthesized via myo-inositol, which is then oxidized at C-1 and transaminated to give scyllo-inosamine. After phosphorylation, the compound is transamidinated by arginine. The same procedure is repeated at the C-3 position. The streptose moiety is made from D-glucose via a dTDP-glucose pathway. The exact biosynthetic route for the N-methyl-L-glucosamine moiety is unknown, though the biosynthetic gene cluster have been proposed.

## dTDP-L-Rha biosynthesis, Glc-1P => dTDP-L-Rha (module M00793, complete in this genome)
1. D-Glucose 1-phosphate => dTDP-glucose. dTTP + D-Glucose 1-phosphate <=> Diphosphate + dTDP-glucose (R02328, EC 2.7.7.24). Catalysed by glucose-1-phosphate thymidylyltransferase: rfbA (RLCC275e_06400).
2. dTDP-glucose => dTDP-4-oxo-6-deoxy-D-glucose. dTDP-glucose <=> dTDP-4-oxo-6-deoxy-D-glucose + H2O (R06513, EC 4.2.1.46). Catalysed by dTDP-glucose 4,6-dehydratase: rfbB (RLCC275e_06410).
3. dTDP-4-oxo-6-deoxy-D-glucose <=> dTDP-4-dehydro-beta-L-rhamnose (R06514, EC 5.1.3.13). Catalysed by dTDP-4-dehydrorhamnose 3,5-epimerase: rfbC (RLCC275e_06415).
4. dTDP-4-dehydro-beta-L-rhamnose => dTDP-L-rhamnose. dTDP-L-rhamnose + NADP+ <=> dTDP-4-dehydro-beta-L-rhamnose + NADPH + H+ (R02777, EC 1.1.1.133). Catalysed by dTDP-4-dehydrorhamnose reductase: rfbD (RLCC275e_06405).

## Further reactions
D-Glucose 1-phosphate <=> D-Glucose 6-phosphate (R08639, EC 5.4.2.2). Catalysed by phosphoglucomutase: RLCC275e_18680.
1D-myo-Inositol 3-phosphate => myo-Inositol. 1D-myo-Inositol 3-phosphate + H2O <=> myo-Inositol + Orthophosphate (R01187, EC 3.1.3.25). Catalysed by myo-inositol-1(or 4)-monophosphatase: RLCC275e_02550, RLCC275e_18190, RLCC275e_30900, RLCC275e_31065.
myo-Inositol => 2,4,6/3,5-Pentahydroxycyclohexanone. myo-Inositol + NAD+ <=> 2,4,6/3,5-Pentahydroxycyclohexanone + NADH + H+ (R01183, EC 1.1.1.18). Catalysed by myo-inositol 2-dehydrogenase / D-chiro-inositol 1-dehydrogenase: iolG (RLCC275e_16440), RLCC275e_26805, iolG (RLCC275e_27435).
D-Glucose => D-Glucose 6-phosphate. ATP + D-Glucose <=> ADP + D-Glucose 6-phosphate (R00299, EC 2.7.1.2). Catalysed by glucokinase: RLCC275e_22835; glucokinase: RLCC275e_23945.

## Compounds on the reference map, across all species
D-Glucose; D-Glucose 6-phosphate; D-Glucose 1-phosphate; myo-Inositol; Streptomycin; dTDP-4-dehydro-beta-L-rhamnose; 2,4,6/3,5-Pentahydroxycyclohexanone; dTDP-glucose; Streptidine 6-phosphate; Streptomycin 6-phosphate; 1-Amino-1-deoxy-scyllo-inositol; Dihydrostreptomycin 6-phosphate; 1-Amino-1-deoxy-scyllo-inositol 4-phosphate; 1-Guanidino-1-deoxy-scyllo-inositol 4-phosphate; 1D-1-Guanidino-3-amino-1,3-dideoxy-scyllo-inositol; dTDP-L-rhamnose; dTDP-L-dihydrostreptose; 1D-myo-Inositol 3-phosphate; 1-Guanidino-1-deoxy-scyllo-inositol; 1D-1-Guanidino-1-deoxy-3-dehydro-scyllo-inositol; O-(1->4)-alpha-L-Dihydrostreptosyl-streptidine 6-phosphate; NDP-N-methyl-L-glucosamine; N1-Amidinostreptamine 6-phosphate; dTDP-4-oxo-6-deoxy-D-glucose

## Modules complete in this genome
dTDP-L-Rha biosynthesis, Glc-1P => dTDP-L-Rha (M00793)

## Related pathways
Polyketide sugar unit biosynthesis
